Selenocompound metabolism - Marmota marmota marmota (Alpine marmot)
KEGG pathway mmma00450
Organism: Marmota marmota marmota (Alpine marmot) (Eukaryotes > Animals > Mammals > Rodents)
Projected from a reference pathway through KEGG orthologs, so not all of it need apply to this organism.
Class: Metabolism > Metabolism of other amino acids

Reactions
  L-Selenocysteine => L-Alanine + Hydrogen selenide. L-Selenocysteine + Reduced acceptor <=> Hydrogen selenide + L-Alanine + Acceptor (R03599, EC 4.4.1.16). Catalysed by selenocysteine lyase: Scly (107138430).
  Hydrogen selenide => Selenophosphoric acid. ATP + Hydrogen selenide + H2O <=> AMP + Selenophosphoric acid + Orthophosphate (R03595, EC 2.7.9.3). Catalysed by selenide, water dikinase: Sephs1 (107140445), Sephs2 (107146949).
  O-Phosphoseryl-tRNA(Sec) + Selenophosphoric acid => L-Selenocysteinyl-tRNA(Sec). O-Phosphoseryl-tRNA(Sec) + Selenophosphoric acid + H2O <=> L-Selenocysteinyl-tRNA(Sec) + 2 Orthophosphate (R08224, EC 2.9.1.2). Catalysed by O-phospho-L-seryl-tRNASec:L-selenocysteinyl-tRNA synthase: Sepsecs (107139159).
  Dimethyl selenide <=> Trimethylselenonium. S-Adenosyl-L-methionine + Dimethyl selenide <=> S-Adenosyl-L-homocysteine + Trimethylselenonium (R09370, EC 2.1.1.96). Catalysed by methyltransferase: Inmt (107146148).
  Selenate => Adenylyl selenate. ATP + Selenate <=> Diphosphate + Adenylyl selenate (R04929, EC 2.7.7.4). Catalysed by 3'-phosphoadenosine 5'-phosphosulfate synthase: Papss1 (107141373), Papss2 (107153338).
  Se-Methyl-L-selenocysteine => Methaneselenol. Se-Methyl-L-selenocysteine + H2O <=> Pyruvate + Ammonia + Methaneselenol (R09366, EC 4.4.1.1, 4.4.1.13). Catalysed by kynurenine---oxoglutarate transaminase / cysteine-S-conjugate beta-lyase / glutamine---phenylpyruvate transaminase: Kyat1 (107152024), Kyat3 (107158259); cystathionine gamma-lyase: Cth (107146415).
  Se-Methyl-L-selenocysteine => Methylselenopyruvate. Se-Methyl-L-selenocysteine + 4-Methylthio-2-oxobutanoic acid <=> Methylselenopyruvate + L-Methionine (R09373, EC 2.6.1.-). Catalysed by kynurenine---oxoglutarate transaminase / cysteine-S-conjugate beta-lyase / glutamine---phenylpyruvate transaminase: Kyat1, Kyat3.
  L-Selenocystathionine => Selenohomocysteine. L-Selenocystathionine + H2O <=> Selenohomocysteine + Ammonia + Pyruvate (R04941, EC 4.4.1.13). Catalysed by kynurenine---oxoglutarate transaminase / cysteine-S-conjugate beta-lyase / glutamine---phenylpyruvate transaminase: Kyat1, Kyat3.
  Selenohomocysteine => L-Selenomethionine. Selenohomocysteine + 5-Methyltetrahydropteroyltri-L-glutamate <=> L-Selenomethionine + Tetrahydropteroyltri-L-glutamate (R09365, EC 2.1.1.13). Catalysed by 5-methyltetrahydrofolate--homocysteine methyltransferase: Mtr (107157935).
  L-Selenomethionine => Methaneselenol. L-Selenomethionine + H2O <=> Methaneselenol + Ammonia + 2-Oxobutanoate (R04770, EC 4.4.1.1). Catalysed by cystathionine gamma-lyase: Cth.
  L-Selenomethionine => Selenomethionyl-tRNA(Met). ATP + L-Selenomethionine + tRNA(Met) <=> AMP + Diphosphate + Selenomethionyl-tRNA(Met) (R04773, EC 6.1.1.10). Catalysed by methionyl-tRNA synthetase: Mars2 (107138574), Mars1 (107140129).
  Selenite => Hydrogen selenide. Hydrogen selenide + 3 NADP+ + 3 H2O <=> Selenite + 3 NADPH + 5 H+ (R03596, EC 1.8.1.9). Catalysed by thioredoxin reductase (NADPH): Txnrd1 (107139944), Txnrd2 (107154726), Txnrd3 (107160100).
  L-Seryl-tRNA(Sec) => O-Phosphoseryl-tRNA(Sec). L-Seryl-tRNA(Sec) + ATP <=> O-Phosphoseryl-tRNA(Sec) + ADP (R08223, EC 2.7.1.164). Catalysed by O-phosphoseryl-tRNA(Sec) kinase: Pstk (107152909).
  Methylselenic acid => Methaneselenol. 2 NADPH + 2 H+ + Methylselenic acid <=> 2 NADP+ + 2 H2O + Methaneselenol (R09372, EC 1.8.1.9). Catalysed by thioredoxin reductase (NADPH): Txnrd1, Txnrd2, Txnrd3.
